# Fatty acid degradation - Butyricicoccus porcorum
KEGG pathway bpoc00071
Organism: Butyricicoccus porcorum (Prokaryotes > Bacteria > Clostridia > Butyricicoccus)
Genes are placed on KEGG's reference pathway by orthology. The organism may not use every step.
Class: Metabolism > Lipid metabolism

Reactions:
* Hexanoyl-CoA => trans-Hex-2-enoyl-CoA. Hexanoyl-CoA + FAD <=> trans-Hex-2-enoyl-CoA + FADH2 (R04751, EC 1.3.8.1). Catalysed by butyryl-CoA dehydrogenase: ACLM7Z_04385.
* Butanoyl-CoA => Crotonoyl-CoA. Butanoyl-CoA + FAD <=> FADH2 + Crotonoyl-CoA (R01175, EC 1.3.8.1). Catalysed by butyryl-CoA dehydrogenase: ACLM7Z_04385.
